MapMan bin: Protein translocation > mitochondrion > inner mitochondrion membrane TIM translocation system > phosphatase component Tim50
Species: Avicennia marina
Database: MapMan bin assignment (PLAZA 5.0)
Identifier: 23.2.3.7
Parent bin: Protein translocation > mitochondrion > inner mitochondrion membrane TIM translocation system

Genes assigned to this bin (2):
- MSTRG.6991
- MSTRG.15789
